One subsystem of AGORA2 Ruminococcus torques L2 14, a genome-scale metabolic model of Ruminococcus torques L2 14, version 2.01: 11 reactions and 21 genes.

- 2 ATP + L-glutamine + Water + Bicarbonate => 2 ADP + Carbamoyl phosphate + L-glutamate + 2 proton + hydrogenphosphate in the cytosol. Carbamoyl-Phosphate Synthase (Glutamine-Hydrolysing) (EC 6.3.5.5), encoded by 657313.3.2502_4.peg or 657313.3.2503_1.peg.
- L-aspartate + Carbamoyl phosphate => N-Carbamoyl-L-aspartate + proton + hydrogenphosphate in the cytosol. aspartate carbamoyltransferase (EC 2.1.3.2), encoded by 657313.3.2623_5.peg.
- (S)-dihydroorotate + Water <=> N-Carbamoyl-L-aspartate + proton in the cytosol. Dihydroorotase (EC 3.5.2.3), encoded by 657313.3.2115_6.peg.
- ATP + L-glutamine + Water + UTP => ADP + CTP + L-glutamate + 2 proton + hydrogenphosphate in the cytosol. CTP Synthase (Glutamine) (EC 6.3.4.2), encoded by 657313.3.2372_19.peg.
- (S)-dihydroorotate + O2 => Hydrogen peroxide + Orotate in the cytosol. (S)-Dihydroorotateoxygen oxidoreductase (EC 1.3.3.1), encoded by 657313.3.peg.272 and 657313.3.peg.273.
- Orotate + 5-Phospho-alpha-D-ribose 1-diphosphate => Orotidine 5-phosphate + Diphosphate in the cytosol. Orotidine-5-phosphate pyrophosphate phosphoribosyltransferase (EC 2.4.2.10), encoded by 657313.3.271_13.peg.
- proton + Orotidine 5-phosphate => Carbon dioxide + UMP in the cytosol. Orotidine-5-Phosphate Decarboxylase (EC 4.1.1.23), encoded by 657313.3.274_14.peg.
- ATP + Uridine => ADP + proton + UMP in the cytosol. Uridine Kinase (ATP:Uridine) (EC 2.7.1.213, 2.7.1.48), encoded by 657313.3.peg.1718 or 657313.3.peg.2060.
- GTP + Uridine => GDP + proton + UMP in the cytosol. uridine kinase (GTP:Uridine) (EC 2.7.1.48), encoded by 657313.3.peg.1718 or 657313.3.peg.2060.
- ITP(3-) + Uridine => proton + IDP(3-) + UMP in the cytosol. uridine kinase (ITP:Uridine) (EC 2.7.1.48), encoded by 657313.3.peg.1718 or 657313.3.peg.2060.
- alpha-D-Ribose 5-phosphate + uracil <=> Water + Pseudouridine 5-phosphate in the cytosol. yUMP synthetase (EC 4.2.1.70), encoded by (657313.3.peg.1277 and 657313.3.peg.1879 and 657313.3.peg.1883) or (657313.3.peg.1277 and 657313.3.peg.1879 and 657313.3.peg.1883 and 657313.3.peg.2030 and 657313.3.peg.2135 and 657313.3.peg.2186) or (657313.3.peg.1780 and 657313.3.peg.2338) or (657313.3.peg.1780 and 657313.3.peg.2829) or (657313.3.peg.1780 and 657313.3.peg.778) or (657313.3.peg.1879 and 657313.3.peg.1883 and 657313.3.peg.2135) or (657313.3.peg.1883 and 657313.3.peg.2030 and 657313.3.peg.2186).

Genes: 657313.3.2623_5.peg, 657313.3.2502_4.peg, 657313.3.2503_1.peg, 657313.3.2372_19.peg, 657313.3.peg.272, 657313.3.peg.273, 657313.3.2115_6.peg, 657313.3.274_14.peg, 657313.3.271_13.peg, 657313.3.peg.1718, 657313.3.peg.2060, 657313.3.peg.1277, 657313.3.peg.1879, 657313.3.peg.1883, 657313.3.peg.2030, 657313.3.peg.2135, 657313.3.peg.2186, 657313.3.peg.1780, 657313.3.peg.2338, 657313.3.peg.2829, 657313.3.peg.778

Subsystem: Pyrimidine synthesis